SRR22360831_bin.6 (ParkinsonLab/Chicken_microbiome): thiazole component of thiamine diphosphate biosynthesis II
Organism: Candidatus Gallimonas intestinigallinarum
4 reactions and 3 genes.

reaction | equation | compartment | EC | gene rule | PMID
1-Deoxy-D-xylulose-5-phosphate pyruvate-lyase (carboxylating) | H+ + Pyruvate + Glyceraldehyde3-phosphate => CO2 + 1-deoxy-D-xylulose5-phosphate | cytosol | 2.2.1.7, 4.1.3.37 | k141_60068_8423_6777 | -
thiazole synthase | 1-deoxy-D-xylulose5-phosphate + C-terminal Gly-NH-CH(2)-C(O)SH residue + Iminoglycine => 2 H2O + (2R,5Z)-4-methyl-5-[2-(phosphonatooxy)ethylidene]-2,5-dihydro-1,3-thiazole-2-carboxylate + C-terminal Gly-Gly residue | cytosol | 2.8.1.10 | k141_1150_2414_3178 | -
RXN-9787 | L-Cysteine + a [ThiI sulfur-carrier protein]-L-cysteine => L-Alanine + a ThiI persulfide | cytosol | 2.8.1.7 | k141_41178_1444_335 | -
RXN-9788 | a ThiI persulfide + Adenylated-ThiS-Proteins + 2 Reducedferredoxin => AMP + a [ThiI sulfur-carrier protein]-L-cysteine + C-terminal Gly-NH-CH(2)-C(O)SH residue + 2 Oxidizedferredoxin | cytosol | 2.8.1.7 | k141_41178_1444_335 | -

Genes: k141_60068_8423_6777, k141_41178_1444_335, k141_1150_2414_3178